Organism: Mus musculus (translated from human by orthology)

Regulation collected from pathway and interaction resources:
1. Ar (Androgen receptor) regulates transcription of [this gene product] [HTRIdb; PMID 20610535]
2. Foxo3 (Forkhead box protein O3) induces transcription of [this gene product] [TFactS; PMID 18239069]
3. Foxp3 (Forkhead box protein P3) regulates transcription of [this gene product] [HTRIdb; PMID 20554955]
4. Stat1 induces transcription of [this gene product] [ARACNe-GTEx, ExTRI, PAZAR, TFactS, DoRothEA confidence D; PMID 17293456]
5. Binding partners, no direction known: Fxr1 [HPRD, SPIKE; PMID 16169070]; Hspe1 [HPRD, SPIKE; PMID 16169070]; Hspe1-rs1 [HPRD, SPIKE; PMID 16169070]; Klhl20 [HPRD, SPIKE; PMID 16169070]; Lsm2 [HPRD, SPIKE; PMID 16169070]; Magi1 [HPRD, SPIKE; PMID 16169070]; Pafah1b3 [HPRD, SPIKE; PMID 16169070]; Ppp1r8 [HPRD, SPIKE; PMID 16169070]; Sat1 [HPRD, SPIKE; PMID 16169070]; Sephs1 [HPRD, SPIKE; PMID 16169070]; Serpinb9 [HPRD, SPIKE; PMID 16169070]; Serpinb9b [HPRD, SPIKE; PMID 16169070]; Serpinb9d [HPRD, SPIKE; PMID 16169070]; Tfg [HPRD, SPIKE; PMID 16169070]

Target: Gbp2b
Identifier: A4UUI2